FAD biosynthesis in Halorubrum kocurii JCM 14978

Class: Cofactor biosynthesis. Proteins placed by automatic annotation (unreviewed entries).

Sub-pathway: FAD from FMN
Step 1 of 1: FAD synthase (EC 2.7.7.2). Genes: ribL (C468_03763, M0PC83)
  FMN + ATP + H(+) = FAD + diphosphate [RHEA:17237]
